Pyrimidine degradation in Geoglobus acetivorans SBH6

Genome GCA_000789255.1 (Euryarchaeota); 6 of 7 orthologous groups present.

- SsuD, Pyrimidine monooxygenase RutA (COG2141; EC 1.14.99.46): GACE_0389 (AIY89447.1, 333 aa), GACE_1505 (AIY90542.1, 367 aa)
  (1) uracil + FMNH2 + NADH + O2 = (Z)-3-ureidoacrylate + FMN + NAD(+) + H2O + H(+). (2) thymine + FMNH2 + NADH + O2 = (Z)-2-methylureidoacrylate + FMN + NAD(+) + H2O + H(+)
- PncA, Ureidoacrylate amidohydrolase (COG1335; EC 3.5.1.110): GACE_0771 (AIY89821.1, 180 aa), GACE_1655 (AIY90686.1, 180 aa)
  (1) (Z)-3-ureidoacrylate + H2O + H(+) = (Z)-3-aminoacrylate + NH4(+) + CO2. (2) (Z)-2-methylureidoacrylate + H2O + H(+) = (Z)-2-methylaminoacrylate + NH4(+) + CO2
- RidA, Enamine deaminase RidA (COG0251; EC 3.5.99.10): GACE_1589 (AIY90624.1, 120 aa)
  (1) 2-iminobutanoate + H2O = 2-oxobutanoate + NH4(+). (2) 2-iminopropanoate + H2O = pyruvate + NH4(+)
- NfnB, Malonic semialdehyde reductase (COG0778; EC 1.1.1.298): GACE_0287 (AIY89343.1, 201 aa), GACE_1743 (AIY90773.1, 172 aa)
  3-hydroxypropanoate + NADP(+) = 3-oxopropanoate + NADPH + H(+)
- RutF, NADH-flavin reductase (COG1853; EC 1.5.1.42): GACE_0642 (AIY89694.1, 171 aa), GACE_1571 (AIY90606.1, 172 aa)
  FMNH2 + NAD(+) = FMN + NADH + 2 H(+)
- UraA, Xanthine/uracil permease (COG2233): GACE_0285 (AIY89341.1, 426 aa)
Not found in this genome: YdfG (COG4221)
